L-arginine biosynthesis in Chelatococcus composti

Class: Amino-acid biosynthesis. Proteins placed by automatic annotation (unreviewed entries).

Sub-pathway: N(2)-acetyl-L-ornithine from L-glutamate
Step 1 of 4: amino-acid N-acetyltransferase (EC 2.3.1.1); glutamate N-acetyltransferase (EC 2.3.1.35). Genes: argJ (HNQ73_001067, A0A841KDV3)
  L-glutamate + acetyl-CoA = N-acetyl-L-glutamate + CoA + H(+) [RHEA:24292]
  N(2)-acetyl-L-ornithine + L-glutamate = N-acetyl-L-glutamate + L-ornithine [RHEA:15349]
Step 2 of 4: acetylglutamate kinase (EC 2.7.2.8). Genes: argB (HNQ73_001209, A0A841K535)
  N-acetyl-L-glutamate + ATP = N-acetyl-L-glutamyl 5-phosphate + ADP [RHEA:14629]
Step 3 of 4: N-acetyl-gamma-glutamyl-phosphate reductase (EC 1.2.1.38). Genes: argC (HNQ73_000241, A0A841KAW7)
  N-acetyl-L-glutamate 5-semialdehyde + phosphate + NADP(+) = N-acetyl-L-glutamyl 5-phosphate + NADPH + H(+) [RHEA:21588]
Step 4 of 4: acetylornithine transaminase (EC 2.6.1.11). Genes: argD (HNQ73_002772, A0A841KA18)
  N(2)-acetyl-L-ornithine + 2-oxoglutarate = N-acetyl-L-glutamate 5-semialdehyde + L-glutamate [RHEA:18049]

Sub-pathway: carbamoyl phosphate from bicarbonate
Step 1 of 1: carbamoyl-phosphate synthase (glutamine-hydrolyzing) (EC 6.3.5.5). Genes: carA (HNQ73_001675, A0A841K9D7)
  hydrogencarbonate + L-glutamine + 2 ATP + H2O = carbamoyl phosphate + L-glutamate + 2 ADP + phosphate + 2 H(+) [RHEA:18633]
  L-glutamine + H2O = L-glutamate + NH4(+) [RHEA:15889]
Step 1 of 1: carbamoyl-phosphate synthase (glutamine-hydrolyzing) (EC 6.3.5.5); carbamoyl-phosphate synthase (ammonia) (EC 6.3.4.16). Genes: carB (HNQ73_001674, A0A841K6G2)
  hydrogencarbonate + L-glutamine + 2 ATP + H2O = carbamoyl phosphate + L-glutamate + 2 ADP + phosphate + 2 H(+) [RHEA:18633]
  hydrogencarbonate + NH4(+) + 2 ATP = carbamoyl phosphate + 2 ADP + phosphate + 2 H(+) [RHEA:18029]

Sub-pathway: L-arginine from L-ornithine and carbamoyl phosphate
Step 2 of 3: argininosuccinate synthase (EC 6.3.4.5). Genes: argG (HNQ73_000810, A0A841K6V7)
  L-citrulline + L-aspartate + ATP = 2-(N(omega)-L-arginino)succinate + AMP + diphosphate + H(+) [RHEA:10932]
Step 3 of 3: argininosuccinate lyase (EC 4.3.2.1). Genes: argH (HNQ73_002352, A0A841K8T2), argH (HNQ73_001034, A0A841KBN7)
  2-(N(omega)-L-arginino)succinate = fumarate + L-arginine [RHEA:24020]
